A KEGG organism pathway
Organism: Bacteroides fragilis YCH46 (Prokaryotes > Bacteria > Bacteroidota > Bacteroides)
Projected from a reference pathway through KEGG orthologs, so not all of it need apply to this organism.

## Reactions
- beta-Alanine => Pantothenate. ATP + (R)-Pantoate + beta-Alanine <=> AMP + Diphosphate + Pantothenate (R02473, EC 6.3.2.1). Catalysed by pantoate--beta-alanine ligase: BF1003.
- L-Aspartate => beta-Alanine. L-Aspartate <=> beta-Alanine + CO2 (R00489, EC 4.1.1.11, 4.1.1.15). Catalysed by aspartate 1-decarboxylase: BF1004; glutamate decarboxylase: BF0454.

This pathway is beta-Alanine metabolism - Bacteroides fragilis YCH46.
KEGG pathway bfr00410
Class: Metabolism > Metabolism of other amino acids
